Organism: Physcomitrium patens
Source: MapMan bin assignment (PLAZA 5.0)

Genes assigned to this bin (2):
- LOC112277753 (proteasome subunit beta type-4)
- LOC112295084 (proteasome subunit beta type-4)

MapMan bin: Protein homeostasis > ubiquitin-proteasome system > 26S proteasome > 20S core particle > beta-type components > component beta type-7
Identifier: 19.2.5.1.2.7
Parent bin: Protein homeostasis > ubiquitin-proteasome system > 26S proteasome > 20S core particle > beta-type components
